N(7)-methylguanine-tRNA biosynthesis in Hymenobacter psychrotolerans DSM 18569

Class: tRNA modification. Proteins placed by automatic annotation (unreviewed entries).

Member: tRNA (guanine(46)-N(7))-methyltransferase (EC 2.1.1.33). Genes: trmB (SAMN02746009_03294, A0A1M7D4S3)
  guanosine(46) in tRNA + S-adenosyl-L-methionine = N(7)-methylguanosine(46) in tRNA + S-adenosyl-L-homocysteine [RHEA:42708]
